molybdenum cofactor biosynthesis

Organism: Calotropis gigantea
Source: CgiganteaCyc enzyme list, placed on PMN pathways by enzyme name (computationally predicted pathway/genome database)

Reactions in order:
1. S-adenosyl-L-methionine + GTP + a reduced two electron carrier => (8S)-3',8-cyclo-7,8-dihydroguanosine 5'-triphosphate + L-methionine + 5'-deoxyadenosine + an oxidized electron carrier + H+ (EC 4.1.99.22; RXN-8340)
   enzyme: GTP 3',8'-cyclase, encoded by CAL_G009091, CAL_G012834
2. (8S)-3',8-cyclo-7,8-dihydroguanosine 5'-triphosphate => cyclic pyranopterin phosphate + diphosphate (EC 4.6.1.17; RXN-17809)
   enzyme: cyclic pyranopterin monophosphate synthase, encoded by CAL_G012834
3. cyclic pyranopterin phosphate + 2 thiocarboxylated [small subunit of molybdopterin synthase] + H2O => molybdopterin + 2 small subunit of molybdopterin synthase + 3 H+ (EC 2.8.1.12; RXN-8342)
   enzyme: molybdopterin synthase, encoded by CAL_G015200
   follows step 5
4. a small subunit of molybdopterin synthase + ATP + H+ => a carboxy-adenylated [small subunit of molybdopterin synthase] + diphosphate (EC 2.7.7.80; RXN-11361)
   enzyme: molybdopterin-synthase adenylyltransferase, encoded by CAL_G008244, CAL_G013885
5. a carboxy-adenylated [small subunit of molybdopterin synthase] + a [molybdopterin synthase sulfurtransferase]-S-sulfanyl-L-cysteine + a reduced two electron carrier => a thiocarboxylated [small subunit of molybdopterin synthase] + a [molybdopterin synthase sulfurtransferase]-L-cysteine + AMP + an oxidized electron carrier + H+ (EC 2.8.1.11; RXN-12473)
   enzyme: molybdopterin synthase sulfurtransferase, encoded by CAL_G008244, CAL_G013885
6. H+ + molybdopterin + ATP => adenylyl-molybdopterin + diphosphate (EC 2.7.7.75; RXN-8344)
   enzyme: molybdopterin adenylyltransferase, encoded by CAL_G018485
   follows step 3
7. adenylyl-molybdopterin + molybdate + H+ => MoO2-molybdopterin cofactor + AMP + H2O (EC 2.10.1.1; RXN-8348)
   enzyme: molybdopterin molybdotransferase, encoded by CAL_G018485
8. L-cysteine + an [L-cysteine desulfurase]-L-cysteine <=> L-alanine + an [L-cysteine desulfurase]-S-sulfanyl-L-cysteine (EC 2.8.1.7; RXN0-308)
   enzyme: L-cysteine:[protein cysteine] sulfurtransferase, encoded by CAL_G018791, CAL_G017031, CAL_G006003, CAL_G018515, CAL_G009772, CAL_G008933, CAL_G014897

Genes (13): CAL_G009091, CAL_G012834, CAL_G015200, CAL_G008244, CAL_G013885, CAL_G018485, CAL_G018791, CAL_G017031, CAL_G006003, CAL_G018515, CAL_G009772, CAL_G008933, CAL_G014897

Identifier: PWY-6823
Pathway class: Molybdenum-Containing Cofactor Biosynthesis
Linked pathways: molybdopterin -> molybdenum cofactor biosynthesis
Evidence in the reference record: experimental

Summary (from the reference record of this pathway):
General Background The transition element molybdenum (Mo) has been long known as an essential micronutrient across the kingdoms of plants, animals, fungi and bacteria. However, molybdate itself is catalytically inactive and, with the exception of bacterial nitrogenase, needs to be activated through complexation by a special cofactor. There are several molybdenum cofactors, including molybdopterin (MPT), guanylyl molybdenum cofactor (MGD), cytidylyl molybdenum cofactor, or others [PMID 1587808]. The chemical nature and biosynthesis of molybdenum cofactors have been investigated in detail in bacteria [PMID 7836363, 8514783, 8514782, 1587808, 14761975] and plants [PMID 16669776, 16784786, 12147719, 16234918, 9421926]. All of the different cofactors are synthesized from molybdopterin (MPT). The variability of the molybdenum cofactors found in bacteria is achieved by the attachment of GMP, AMP, IMP, or CMP to the phosphate group of MPT. The MPT structure is conserved in all organisms and it has been demonstrated that its biosynthesis is preserved in bacteria and plants alike. It is produced from GTP via cyclic pyranopterin monophosphate (precursor Z) in two steps catalyzed by cyclic pyranopterin monophosphate synthase and molybdopterin synthase [PMID 7890743]. The small subunits of MPT synthases from different organisms (such as the bacterial MoaD protein) contain a double glycine motif at the C terminus. The free carboxylate group of the terminal glycine is activated by an accessory protein (MoeB in bacteria, MOCS3 in humans and Cnx5 in plants) to a carboxy-adenylate form, which is then sulfurylated by a sulfurase, resulting in a thiocarboxylate. Each small subunit in the complex donates the sulfur atom of the thiocarboxylate to cyclic pyranopterin monophosphate, resulting in formation of molybdopterin [PMID 11459846]. The insertion of Mo into molybdopterin, forming the biologically active prosthetic group, is catalyzed in eukaryotes by a multifunctional two-domain protein. The protein first activates molybdopterin to adenylyl-molybdopterin [PMID 15504727, 9341109, 11554796, 12590921, 10823911] and then inserts molybdate into the cofactor in a step that involves AMP cleavage [PMID 16636046, 15504727]. In a somewhat analogous manner, in Escherichia coli the MoeA protein mediates ligation of Mo to molybdopterin while the MogA protein enhances this process in an ATP-dependent manner [PMID 17198377]. The insertion of Mo coincides with the release of copper bound to the molybdopterin dithiolate sulfur [PMID 15306815] which seems to play a more stabilizing role of MPT-AMP than being actively involved in Mo insertion [PMID 16636046]. About This Pathway A difference between the prokaryotic and eukaryotic pathways occurs early in the pathway. In the bacterial pathway, the cysteine desulfurase (IscS) transfers a sulfur atom from L-cysteine directly to the small subunit of the MPT synthase, MoaD. In the eukaryotic pathway the sulfur from L-cysteine is first transferred to a cysteine desulfurylase (NFS1) [PMID 18650437], which transfers it to the sulfurylase domain of MOCS3. The latter transfers the sulfur to the small subunit of the molybdopterin synthase. Other differences between the two pathways are at the enzyme level. Some of the eukaryotic enzymes are fusion proteins with two functional domains, each catalyzing a different step in the pathway, while the bacterial proteins are single domain enzymes and catalyze only a single step.
